MapMan bin: Protein homeostasis > ubiquitin-proteasome system > 26S proteasome > 20S core particle > beta-type components > component beta type-2
Species: Cardamine hirsuta
Database: MapMan bin assignment (PLAZA 5.0)
Identifier: 19.2.5.1.2.2
Parent bin: Protein homeostasis > ubiquitin-proteasome system > 26S proteasome > 20S core particle > beta-type components

Genes assigned to this bin (2):
- CARHR148800
- CARHR261400
